Organism: Necator americanus. Proteins placed by automatic annotation (unreviewed entries).

Sub-pathway: UMP from uridine
Step 1 of 1: uridine/cytidine kinase (EC 2.7.1.48). Genes: NECAME_15603 (W2SH13), NECAME_14742 (W2SNL3)
  cytidine + ATP = CMP + ADP + H(+) [RHEA:24674]
  uridine + ATP = UMP + ADP + H(+) [RHEA:16825]

Pathway: UMP biosynthesis via salvage pathway (pyrimidine metabolism) in Necator americanus.
